Pathway: D-Amino acid metabolism - Cereibacter sphaeroides KD131
KEGG pathway rsk00470
Organism: Cereibacter sphaeroides KD131 (Prokaryotes > Bacteria > Alphaproteobacteria > Cereibacter)
The steps and any description are KEGG's general ones. This genome's genes are matched to them by orthology.
Class: Metabolism > Metabolism of other amino acids

## Reactions
2,5-Dioxopentanoate => 2-Oxoglutarate. 2,5-Dioxopentanoate + NADP+ + H2O <=> 2-Oxoglutarate + NADPH + H+ (R00264, EC 1.2.1.26). Catalysed by 2,5-dioxopentanoate dehydrogenase: RSKD131_3190.
D-Arginine => 5-Guanidino-2-oxopentanoate. D-Arginine + Acceptor + H2O <=> 5-Guanidino-2-oxopentanoate + Ammonia + Reduced acceptor (R11018, EC 1.4.99.6). Catalysed by D-arginine dehydrogenase: RSKD131_3731.
D-Ornithine <=> 5-Amino-2-oxopentanoic acid. D-Ornithine + 2-Oxo acid <=> 5-Amino-2-oxopentanoic acid + D-Amino acid (R02459, EC 2.6.1.21). Catalysed by D-alanine transaminase: RSKD131_0068, RSKD131_3621.
D-Arginine <=> 5-Guanidino-2-oxopentanoate. D-Arginine + 2-Oxo acid <=> 5-Guanidino-2-oxopentanoate + D-Amino acid (R02924, EC 2.6.1.21). Catalysed by D-alanine transaminase: RSKD131_0068, RSKD131_3621.
L-Alanine <=> D-Alanine (R00401, EC 5.1.1.1). Catalysed by alanine racemase: RSKD131_0775.
D-Alanine <=> Pyruvate. D-Alanine + 2-Oxoglutarate <=> Pyruvate + D-Glutamate (R01148, EC 2.6.1.21). Catalysed by D-alanine transaminase: RSKD131_0068, RSKD131_3621.
D-Alanine => D-Alanyl-D-alanine. ATP + 2 D-Alanine <=> ADP + Orthophosphate + D-Alanyl-D-alanine (R01150, EC 6.3.2.4). Catalysed by D-alanine-D-alanine ligase: RSKD131_0421.
D-Alanine <=> Pyruvate. D-Amino acid + Pyruvate <=> 2-Oxo acid + D-Alanine (R01344, EC 2.6.1.21). Catalysed by D-alanine transaminase: RSKD131_0068, RSKD131_3621.
D-Glutamine => D-Glutamate. D-Glutamine + H2O <=> D-Glutamate + Ammonia (R01579, EC 3.5.1.2). Catalysed by phosphoribosylformylglycinamidine synthase subunit PurQ / glutaminase: RSKD131_0439.
D-Glutamate => UDP-N-acetylmuramoyl-L-alanyl-D-glutamate. ATP + UDP-N-acetylmuramoyl-L-alanine + D-Glutamate <=> ADP + Orthophosphate + UDP-N-acetylmuramoyl-L-alanyl-D-glutamate (R02783, EC 6.3.2.9). Catalysed by UDP-N-acetylmuramoylalanine--D-glutamate ligase: RSKD131_0413.
D-Glutamate => N-Acetyl-D-glutamate. D-Glutamate + Acetyl-CoA <=> N-Acetyl-D-glutamate + CoA (R13096, EC 2.3.1.-). Catalysed by D-glutamate N-acetyltransferase: RSKD131_0070.
N-Acetyl-D-glutamate <=> N-Acetyl-L-glutamate (R13097, EC 5.1.1.25). Catalysed by L-Ala-D/L-Glu epimerase / N-acetyl-D-glutamate racemase: RSKD131_0069.
L-Glutamate <=> D-Glutamate (R00260, EC 5.1.1.3). Catalysed by glutamate racemase: RSKD131_1267.
D-Phenylalanine => Phenylpyruvate. D-Phenylalanine + H2O + Quinone <=> Phenylpyruvate + Ammonia + Hydroquinone (R01374, EC 1.4.5.1). Catalysed by D-amino-acid dehydrogenase: RSKD131_3292.
D-Phenylalanine <=> Phenylpyruvate. D-Phenylalanine + 2-Oxoglutarate <=> Phenylpyruvate + D-Glutamate (R01582, EC 2.6.1.21). Catalysed by D-alanine transaminase: RSKD131_0068, RSKD131_3621.
L-Proline <=> D-Proline (R01255, EC 5.1.1.4). Catalysed by proline racemase: RSKD131_3687.
LL-2,6-Diaminoheptanedioate <=> meso-2,6-Diaminoheptanedioate (R02735, EC 5.1.1.7). Catalysed by diaminopimelate epimerase: RSKD131_2310.
meso-2,6-Diaminoheptanedioate => L-Lysine. meso-2,6-Diaminoheptanedioate <=> L-Lysine + CO2 (R00451, EC 4.1.1.20). Catalysed by diaminopimelate decarboxylase: RSKD131_2088.
D-Lysine => 6-Amino-2-oxohexanoate. D-Lysine + 2-Oxo acid <=> 6-Amino-2-oxohexanoate + D-Amino acid (R02851, EC 2.6.1.21). Catalysed by D-alanine transaminase: RSKD131_0068, RSKD131_3621.
